Organism: Rattus norvegicus

Receptors in cell-cell communication lists:
1. Efna1 (Ephrin-A1): listed by ConnectomeDB2025; inferred from the human pair; PMID 15777695
2. Efna2: listed by ConnectomeDB2025; inferred from the human pair; PMID 15777695
3. Efna3: listed by ConnectomeDB2025; inferred from the human pair; PMID 15777695
4. Efna4: listed by ConnectomeDB2025; inferred from the human pair; PMID 15777695
5. Efna5 (Ephrin-A5): listed by ConnectomeDB2025; inferred from the human pair; PMID 15777695

Ligand: Epha10